Unassigned in Bacteroides caccae ERR2221357
Subsystem of AGORA2 Bacteroides caccae ERR2221357, a genome-scale metabolic model of Bacteroides caccae ERR2221357, version 2.01. It holds 4 reactions and 8 genes.

reaction | equation | compartment | EC | gene rule | PMID
Oxaloacetate Decarboxylase | H+ + Oxaloacetate -> CO2 + Pyruvate | cytosol | 1.1.1.38, 1.1.1.40, 4.1.1.-, 4.1.1.3 | ERR2221357.contigs.RAST.CDS.1926 or ERR2221357.contigs.RAST.CDS.1927 or (ERR2221357.contigs.RAST.CDS.1928 or ERR2221357.contigs.RAST.CDS.1937 or ERR2221357.contigs.RAST.CDS.2968) | -
ATP:(R)-Glycerate 3-Phosphotransferase Ec:2.7.1.31 | ATP + D-glycerate -> 3-Phospho-D-glycerate + ADP + H+ | cytosol | 2.7.1.31 | ERR2221357.contigs.RAST.CDS.757 or ERR2221357.contigs.RAST.CDS.397 | -
Isocitrate:NADP+ Oxidoreductase (Decarboxylating) Ec:1.1.1.42 | Isocitrate + NADP+ <-> oxalatosuccinate(3-) + H+ + NADPH | cytosol | 1.1.1.42 | ERR2221357.contigs.RAST.CDS.3232 | -
Oxalosuccinate:NADP+ Oxidoreductase (Decarboxylating) Ec:1.1.1.42 | oxalatosuccinate(3-) + H+ -> 2-Oxoglutarate + CO2 | cytosol | 1.1.1.42 | ERR2221357.contigs.RAST.CDS.3232 | -

Genes: ERR2221357.contigs.RAST.CDS.1926, ERR2221357.contigs.RAST.CDS.1927, ERR2221357.contigs.RAST.CDS.1928, ERR2221357.contigs.RAST.CDS.1937, ERR2221357.contigs.RAST.CDS.2968, ERR2221357.contigs.RAST.CDS.3232, ERR2221357.contigs.RAST.CDS.757, ERR2221357.contigs.RAST.CDS.397